EMBL GEMs Anaerovirgula multivorans SCA: genome-scale metabolic model of Anaerovirgula multivorans SCA
Built automatically with CarveMe from the RefSeq genome (Machado et al. 2018, PMID 30192979).

The model has 1506 reactions, 1084 metabolites and 896 genes. Metabolites by compartment: cytosol 776, periplasm 156, extracellular space 152.
The model file names no subsystems; reactions are grouped by the subsystem or pathway that their identifiers have in BiGG, VMH, KEGG or MetaCyc, so a group may be only a fragment of its pathway.

Subsystems (reactions, genes):
- Exchange and demand reactions: 156, 0
- Cofactor and Prosthetic Group Biosynthesis: 112, 100
- Alternate Carbon Metabolism: 106, 100
- Cell Envelope Biosynthesis: 106, 43
- Transport, Inner Membrane: 103, 59
- Glycerophospholipid metabolism: 93, 18
- Nucleotide Salvage Pathway: 88, 60
- Transport: 72, 97
- Transport, Outer Membrane Porin: 67, 3
- Membrane Lipid Metabolism: 44, 17
- Transport, extracellular: 43, 29
- Arginine and proline metabolism: 27, 28
- Purine and Pyrimidine Biosynthesis: 23, 26
- Tyrosine, Tryptophan, and Phenylalanine Metabolism: 23, 36
- Reactions with no subsystem: 22, 26
- Glycolysis / Gluconeogenesis: 21, 31
- Inorganic Ion Transport and Metabolism: 19, 12
- Methionine Metabolism: 16, 17
- Valine, leucine, and isoleucine metabolism: 15, 18
- Cysteine Metabolism: 15, 17
- Threonine and Lysine Metabolism: 14, 23
- Pentose phosphate pathway: 14, 17
- Folate Metabolism: 14, 14
- Histidine metabolism: 13, 16
- Nucleotides and nucleic acids: 12, 6
- Murein Biosynthesis: 12, 4
- Pyruvate metabolism: 11, 17
- Carbohydrates and related molecules: 11, 6
- Amino acids and related molecules: 10, 9
- Transport, Outer Membrane: 9, 3
- Murein Recycling: 9, 8
- Glycine and Serine Metabolism: 9, 21
- Citric Acid Cycle: 8, 14
- Alanine and Aspartate Metabolism: 8, 15
- Energy Metabolism: 8, 15
- Central Metabolism: 8, 13
- Nitrogen metabolism: 6, 6
- NAD Metabolism: 6, 5
- Aromatic Compounds Degradation, B Ketoadipate pathway: 5, 2
- Butanoate metabolism: 5, 6
- Methylglyoxal Metabolism: 5, 5
- Glutamate metabolism: 5, 8
- Vitamins and Cofactor Biosynthesis: 4, 4
- Nucleotide Metabolism: 4, 4
- Amino Acid Metabolism: 4, 5
- 4 hydroxyphenylacetate catabolism: 4, 2
- Wood Ljungadhl Pathway: 4, 12
- Pyrimidine metabolism: 4, 4
- Putative Transporters: 4, 1
- Anaplerotic Reactions: 4, 6
- Aromatic Acid Breakdown: 3, 2
- Fatty Acid Degradation: 3, 2
- Riboflavin metabolism: 3, 3
- Lysine biosynthesis: 3, 2
- Aromatic Compound degradation: 3, 1
- Pyrimidine catabolism: 3, 2
- Fatty acid activation: 3, 1
- Fatty Acid Metabolism: 3, 0
- Fructose and mannose metabolism: 3, 4
- Galactose metabolism: 3, 2
- Glyoxylate Metabolism: 3, 1
- Glyoxylate and dicarboxylate metabolism: 3, 3
- Lipids: 2, 1
- Propanoate metabolism: 2, 2
- Glycerolipid metabolism: 2, 3
- ATP-driven transport: 2, 8
- Other Amino Acid Metabolism: 2, 3
- cyanophycin metabolism: 2, 2
- Folate biosynthesis: 2, 3
- Polyprenyl Metabolism: 2, 1
- Nitrite metabolism: 2, 3
- Tyrosine metabolism: 2, 1
- Starch and sucrose metabolism: 2, 2
- Biomass and maintenance functions: 2, 3
- TCA cycle: 2, 3
- Gluconeogenesis: 2, 1
- Glycogen and sucrose metabolism: 2, 1
- Glycine, serine, alanine, and threonine metabolism: 2, 2
- 1 2 Propanediol Catabolism: 1, 0
- Benzoate degradation: 1, 2
- Carbohydrate Metabolism: 1, 0
- Alternate Carbon, Butanediol Metabolism: 1, 4
- Nucleotides: 1, 1
- Thiamine metabolism: 1, 2
- IMP Biosynthesis: 1, 2
- Alternate Carbon and Nitrogen source, Amines and Polyamines Metabolism: 1, 0
- Cellulose Metabolism: 1, 1
- Other function: 1, 1
- Methane metabolism: 1, 2
- Phosphate and sulfur: 1, 0
- Membrane bioenergetics: 1, 1
- Respiratory chain: 1, 0
- Glycine, serine and threonine metabolism: 1, 4
- One carbon pool by folate: 1, 1
- Terpenoid backbone biosynthesis: 1, 1
- Citrate cycle (TCA cycle): 1, 1
- Channel-type facilitator: 1, 4
- Photosynthesis: 1, 1
- Nicotinate and nicotinamide metabolism: 1, 1
- Nitrate Reduction Pathway: 1, 3
- Raffinose Metabolism: 1, 2
- Alternate Carbon source: 1, 2
- Pentose and glucuronate interconversions: 1, 1
- Secondary transporters: 1, 1
- Alanine, aspartate and glutamate metabolism: 1, 1
- SUCC transport: 1, 1
- Sulfur metabolism: 1, 0
- Lipopolysaccharide biosynthesis: 1, 1
- Cofactor and Prosthetic Group Metabolism: 1, 3
- Tryptophan metabolism: 1, 5
- Aminosugar metabolism: 1, 1

Biomass reaction Biomass reaction: 0.000215957 10-Formyltetrahydrofolate + 0.497466 L-Alanine + 0.000215957 S-Adenosyl-L-methionine + 0.286451 L-Arginine + 0.233442 L-Asparagine + 0.233442 L-Aspartate + 52.4155 ATP + 0.00504062 Calcium + 0.00504062 Chloride + 0.000557809 Coenzyme A + 9.68419e-05 Co2+ + 0.129292 CTP + 0.000686609 Cu2+ + 0.0886878 L-Cysteine + 0.0253397 DATP + 0.0261638 DCTP + 0.0261638 DGTP + 0.0253397 DTTP + 0.000215957 Flavin adenine dinucleotide oxidized + 0.00650293 Fe2+ + 0.00756142 Fe3+ + 0.254849 L-Glutamine + 0.254849 L-Glutamate + 0.59329 Glycine + 0.208303 GTP + 47.0666 H2O + 0.0917461 L-Histidine + 0.281354 L-Isoleucine + 0.189029 Potassium + 0.436303 L-Leucine + 0.332324 L-Lysine + 0.148832 L-Methionine + 0.00840103 Magnesium + 0.000215957 5,10-Methylenetetrahydrofolate + 0.000669178 Mn2+ + 9.68419e-05 Menaquinol 8 + 0.00177318 Nicotinamide adenine dinucleotide + 0.000432883 Nicotinamide adenine dinucleotide phosphate + 0.179414 L-Phenylalanine + 0.214074 L-Proline + 0.000215957 Pyridoxal 5'-phosphate + 0.000215957 Riboflavin + 0.208977 L-Serine + 0.004201 Sulfate + 0.000215957 5,6,7,8-Tetrahydrofolate + 0.000215957 Thiamine diphosphate + 0.245675 L-Threonine + 0.0550478 L-Tryptophan + 0.133541 L-Tyrosine + 0.0968419 Undecaprenyl-diphospho-N-acetylmuramoyl-(N-acetylglucosamine)-L-ala-D-glu-meso-2,6-diaminopimeloyl-D-ala-D-ala + 0.139553 UTP + 0.409798 L-Valine + 0.000330231 Zinc => 52.2462 ADP + 52.2462 H+ + 52.242 Phosphate + 0.749462 Diphosphate